Organism: Spirodela polyrhiza
Source: MapMan bin assignment (MapMan store resource 545)

Genes assigned to this bin (1):
- spipo28g0013200

MapMan bin: Protein biosynthesis > ribosome biogenesis > rRNA biosynthesis > ITS2 rRNA removal > polynucleotide kinase (GRC3)
Identifier: 17.1.1.9.2
Parent bin: Protein biosynthesis > ribosome biogenesis > rRNA biosynthesis > ITS2 rRNA removal
